L-arginine biosynthesis in Saccharothrix tamanrassetensis

Class: Amino-acid biosynthesis. Proteins placed by automatic annotation (unreviewed entries).

Sub-pathway: N(2)-acetyl-L-ornithine from L-glutamate
Step 1 of 4: amino-acid N-acetyltransferase (EC 2.3.1.1); glutamate N-acetyltransferase (EC 2.3.1.35). Genes: argJ (FHS29_002628, A0A841CIU5)
  L-glutamate + acetyl-CoA = N-acetyl-L-glutamate + CoA + H(+) [RHEA:24292]
  N(2)-acetyl-L-ornithine + L-glutamate = N-acetyl-L-glutamate + L-ornithine [RHEA:15349]
Step 2 of 4: acetylglutamate kinase (EC 2.7.2.8). Genes: argB (FHS29_002629, A0A841CIM4)
  N-acetyl-L-glutamate + ATP = N-acetyl-L-glutamyl 5-phosphate + ADP [RHEA:14629]
Step 3 of 4: N-acetyl-gamma-glutamyl-phosphate reductase (EC 1.2.1.38). Genes: argC (FHS29_002627, A0A841CK96)
  N-acetyl-L-glutamate 5-semialdehyde + phosphate + NADP(+) = N-acetyl-L-glutamyl 5-phosphate + NADPH + H(+) [RHEA:21588]
Step 4 of 4: acetylornithine transaminase (EC 2.6.1.11). Genes: argD (FHS29_002630, A0A841CFE1)
  N(2)-acetyl-L-ornithine + 2-oxoglutarate = N-acetyl-L-glutamate 5-semialdehyde + L-glutamate [RHEA:18049]

Sub-pathway: carbamoyl phosphate from bicarbonate
Step 1 of 1: carbamoyl-phosphate synthase (glutamine-hydrolyzing) (EC 6.3.5.5). Genes: carA (FHS29_005728, A0A841CSH7)
  hydrogencarbonate + L-glutamine + 2 ATP + H2O = carbamoyl phosphate + L-glutamate + 2 ADP + phosphate + 2 H(+) [RHEA:18633]
  L-glutamine + H2O = L-glutamate + NH4(+) [RHEA:15889]
Step 1 of 1: carbamoyl-phosphate synthase (glutamine-hydrolyzing) (EC 6.3.5.5); carbamoyl-phosphate synthase (ammonia) (EC 6.3.4.16). Genes: carB (FHS29_005727, A0A841CST4)
  hydrogencarbonate + L-glutamine + 2 ATP + H2O = carbamoyl phosphate + L-glutamate + 2 ADP + phosphate + 2 H(+) [RHEA:18633]
  hydrogencarbonate + NH4(+) + 2 ATP = carbamoyl phosphate + 2 ADP + phosphate + 2 H(+) [RHEA:18029]

Sub-pathway: L-arginine from L-ornithine and carbamoyl phosphate
Step 2 of 3: argininosuccinate synthase (EC 6.3.4.5). Genes: argG (FHS29_000401, A0A841C9J9)
  L-citrulline + L-aspartate + ATP = 2-(N(omega)-L-arginino)succinate + AMP + diphosphate + H(+) [RHEA:10932]
Step 3 of 3: argininosuccinate lyase (EC 4.3.2.1). Genes: argH (FHS29_002634, A0A841CGD0)
  2-(N(omega)-L-arginino)succinate = fumarate + L-arginine [RHEA:24020]

Not placed at a step:
Other members. Genes: FHS29_002633 (A0A841CC05), argR (FHS29_002632, A0A841CFF8), FHS29_006240 (A0A841CQP9)
